# Multi-process regulation > phosphatidylinositol and inositol phosphate system > biosynthesis > phosphatidylinositol kinase activities > phosphatidylinositol 4-kinase activities > phosphatidylinositol 4-kinase (PI4K-beta)

Organism: Aquilegia oxysepala
Source: MapMan bin assignment (PLAZA 5.0)

Genes assigned to this bin (1):
- Aqoxy6G00339

Identifier: 27.5.1.4.2.2
Parent bin: Multi-process regulation > phosphatidylinositol and inositol phosphate system > biosynthesis > phosphatidylinositol kinase activities > phosphatidylinositol 4-kinase activities
